Organism: Macaca mulatta

Receptors in cell-cell communication lists:
ACKR1 (Atypical chemokine receptor 1): listed by ConnectomeDB2025; inferred from the human pair; PMID 13679391, 15358176
ACKR2: listed by ConnectomeDB2025; inferred from the human pair; PMID 9405404
ACKR4: listed by ConnectomeDB2025; inferred from the human pair; PMID 10734104
CCR1 (C-C chemokine receptor type 1): listed by ConnectomeDB2025; inferred from the human pair; PMID 7545673, 8530354
CCR10: listed by ConnectomeDB2025; inferred from the human pair; PMID 9364936
CCR2 (C-C chemokine receptor type 2): listed by ConnectomeDB2025; inferred from the human pair; PMID 12554737, 8530354
CCR3 (C-C chemokine receptor type 3): listed by ConnectomeDB2025; inferred from the human pair; PMID 8642344
CCR5 (C-C chemokine receptor type 5): listed by ConnectomeDB2025; inferred from the human pair; PMID 10477718

Ligand: CCL7